UDP-alpha-D-glucuronate biosynthesis in Actinomadura darangshiensis

Class: Nucleotide-sugar biosynthesis. Proteins placed by automatic annotation (unreviewed entries).

Sub-pathway: UDP-alpha-D-glucuronate from UDP-alpha-D-glucose
Step 1 of 1: UDP-glucose 6-dehydrogenase (EC 1.1.1.22). Genes: E1293_44845 (A0A4R4ZRB6), E1293_30900 (A0A4R5APA6)
  UDP-alpha-D-glucose + 2 NAD(+) + H2O = UDP-alpha-D-glucuronate + 2 NADH + 3 H(+) [RHEA:23596]
